# RNA biosynthesis > transcriptional regulation > transcription factor (VOZ)

Organism: Cardamine hirsuta
Source: MapMan bin assignment (PLAZA 5.0)

Genes assigned to this bin (2):
- CARHR028000
- CARHR137460

Identifier: 15.5.34
Parent bin: RNA biosynthesis > transcriptional regulation
